Pathway: Toluene degradation - Halobacillus naozhouensis
KEGG pathway hnz00623
Organism: Halobacillus naozhouensis (Prokaryotes > Bacteria > Bacilli > Halobacillus)
Genes are placed on KEGG's reference pathway by orthology. The organism may not use every step.
Class: Metabolism > Xenobiotics biodegradation and metabolism

Reactions
* 4-Hydroxybenzaldehyde => 4-Hydroxybenzoate. 4-Hydroxybenzaldehyde + NADP+ + H2O <=> 4-Hydroxybenzoate + NADPH + H+ (R01294, EC 1.2.1.96). Catalysed by 4-hydroxybenzaldehyde dehydrogenase (NADP+): P9989_02030.
* 4-Hydroxy-3-methylbenzaldehyde => 4-Hydroxy-3-methylbenzoate. 4-Hydroxy-3-methylbenzaldehyde + NADP+ + H2O <=> 4-Hydroxy-3-methylbenzoate + NADPH + H+ (R11195, EC 1.2.1.96). Catalysed by 4-hydroxybenzaldehyde dehydrogenase (NADP+): P9989_02030.
